KBase model GCF_001011155.1: D-Glutamine and D-glutamate metabolism
Organism: Hoeflea sp. IMCC20628
3 reactions and 3 genes.
The model file names no subsystems; reactions are grouped by the subsystem or pathway that their identifiers have in BiGG, VMH, KEGG or MetaCyc, so a group may be only a fragment of its pathway.

reaction | equation | compartment | EC | gene rule | PMID
rxn02286_c0: UDP-N-acetylmuramate:L-alanine ligase (ADP-forming) | ATP + L-Alanine + UDP-MurNAc → ADP + Phosphate + H+ + UDP-N-acetylmuramoyl-L-alanine | cytosol | 6.3.2.8 | IMCC20628_RS04320 | -
rxn02008_c0: UDP-N-acetylmuramoyl-L-alanine:D-glutamate ligase(ADP-forming) | ATP + D-Glutamate + UDP-N-acetylmuramoyl-L-alanine → ADP + Phosphate + H+ + UDP-N-acetylmuramoyl-L-alanyl-D-glutamate | cytosol | 6.3.2.9 | IMCC20628_RS04305 | -
rxn00193_c0: glutamate racemase | L-Glutamate ⇌ D-Glutamate | cytosol | 5.1.1.3 | IMCC20628_RS07785 | -